# Cysteine and methionine metabolism - Mycoplasma cavipharyngis
KEGG pathway mcag00270
Organism: Mycoplasma cavipharyngis (Prokaryotes > Bacteria > Mycoplasmatota > Mycoplasmoides)
The steps and any description are KEGG's general ones. This genome's genes are matched to them by orthology.
Class: Metabolism > Amino acid metabolism

Methionine degradation (module M00035, partly present)
1) L-Methionine => S-Adenosyl-L-methionine. Orthophosphate + Diphosphate + S-Adenosyl-L-methionine <=> ATP + L-Methionine + H2O (R00177, EC 2.5.1.6). Catalysed by S-adenosylmethionine synthetase: MCAV_02830.
2) S-Adenosyl-L-methionine => S-Adenosyl-L-homocysteine. S-Adenosyl-L-methionine + DNA cytosine <=> S-Adenosyl-L-homocysteine + 5-Methylcytosine in DNA (R04858, EC 2.1.1.37). Catalysed by DNA (cytosine-5)-methyltransferase 1: MCAV_05370, MCAV_08120.
3) S-Adenosyl-L-homocysteine => L-Homocysteine. Reaction R00192. No gene is listed for this step.
4) L-Serine + L-Homocysteine => L-Cystathionine. Reaction R01290. No gene is listed for this step.

Further reactions
* Mercaptopyruvate => 3-Mercaptolactate. 3-Mercaptolactate + NAD+ <=> Mercaptopyruvate + NADH + H+ (R03104, EC 1.1.1.27). Catalysed by L-lactate dehydrogenase: MCAV_04930.
